Pathway: Pentose and glucuronate interconversions - Ziziphus jujuba (Chinese jujube)
KEGG pathway zju00040
Organism: Ziziphus jujuba (Chinese jujube) (Eukaryotes > Plants > Eudicots > Buckthorn family)
The steps and any description are KEGG's general ones. This genome's genes are matched to them by orthology.
Class: Metabolism > Carbohydrate metabolism

Pectin degradation (module M00081, complete in this genome)
(1) Pectin => Pectate. Pectin + n H2O <=> n Methanol + Pectate (R02362, EC 3.1.1.11). Catalysed by pectinesterase: 107403317, 107405035, 107405177, 107405186, 107406730, 107406889, 107408251, 107410548, 107411833, 107411835, 107411914, 107412941, 107414090, 107414312, 107414333, 107415956, 107419067, 107420185, 107421292, 107421294, 107421295, 107423820, 107423846, 107423848, 107426082, 107426184, 107426244, 107426316, 107433143, 107434297, 107434488, 125419270, 125422864, 125422939, 125422941.
(2) Pectate => Digalacturonate. Pectate + H2O <=> Digalacturonate + Pectate (R02360, EC 3.2.1.15). Catalysed by polygalacturonase: 107403609, 107405748, 107408148, 107414827, 107415281, 107415645, 107415669, 107417524, 107417547, 107421196, 107425792, 107430946, 107432381, 107434537, 107434538, 112489319, 125420618, 125420832, 125422015, 132800527.
(3) Digalacturonate => D-Galacturonate. Digalacturonate + H2O <=> 2 D-Galacturonate (R07413, EC 3.2.1.67). Catalysed by galacturan 1,4-alpha-galacturonidase: 107414786, 107416994, 107426322, 107428574, 107433144.

UDP-GlcA biosynthesis, myo-inositol => GlcA => UDP-GlcA (module M00994, complete in this genome)
(1) myo-Inositol => D-Glucuronate. myo-Inositol + Oxygen <=> D-Glucuronate + H2O (R01184, EC 1.13.99.1). Catalysed by inositol oxygenase: 107424630, 107429605, 107432774, 107432793.
(2) D-Glucuronate <=> D-Glucuronate 1-phosphate. ATP + D-Glucuronate <=> ADP + D-Glucuronate 1-phosphate (R01476, EC 2.7.1.43). Catalysed by glucuronokinase: 107415267.
(3) D-Glucuronate 1-phosphate <=> UDP-glucuronate. UTP + D-Glucuronate 1-phosphate <=> Diphosphate + UDP-glucuronate (R01381, EC 2.7.7.64). Catalysed by UDP-sugar pyrophosphorylase: 107421126.

Further reactions
* UDP-glucose <=> UDP-glucuronate. UDP-glucose + H2O + 2 NAD+ <=> UDP-glucuronate + 2 NADH + 2 H+ (R00286, EC 1.1.1.22). Catalysed by UDPglucose 6-dehydrogenase: 107407569, 107415933, 107428892.
* D-Glucuronate <=> L-Gulonate. L-Gulonate + NADP+ <=> D-Glucuronate + NADPH + H+ (R01481, EC 1.1.1.2). Catalysed by alcohol dehydrogenase (NADP+): 107429630, 107430804, 107430805, 107430806, 107431284.
* Xylitol <=> D-Xylulose. Xylitol + NAD+ <=> D-Xylulose + NADH + H+ (R01896, EC 1.1.1.14). Catalysed by L-iditol 2-dehydrogenase: 107414410, 107414456.
* D-Xylulose <=> D-Xylulose 5-phosphate. ATP + D-Xylulose <=> ADP + D-Xylulose 5-phosphate (R01639, EC 2.7.1.17). Catalysed by xylulokinase: 107409629.
* D-Glucose 1-phosphate => UDP-glucose. UTP + D-Glucose 1-phosphate <=> Diphosphate + UDP-glucose (R00289, EC 2.7.7.64, 2.7.7.9). Catalysed by UTP--glucose-1-phosphate uridylyltransferase: 107416186, 107431224; UDP-sugar pyrophosphorylase: 107421126.
* D-Xylose <=> D-Xylulose (R01432, EC 5.3.1.5). Catalysed by xylose isomerase: 107414079.
* Pectate => D-Galacturonate. Pectate + H2O <=> D-Galacturonate + Pectate (R01982, EC 3.2.1.15, 3.2.1.67). Catalysed by polygalacturonase: 107403609, 107405748, 107408148, 107414827, 107415281, 107415645, 107415669, 107417524, 107417547, 107421196, 107425792, 107430946, 107432381, 107434537, 107434538, 112489319, 125420618, 125420832, 125422015, 132800527; galacturan 1,4-alpha-galacturonidase: 107414786, 107416994, 107426322, 107428574, 107433144.
* Pectate => 4-(4-Deoxy-alpha-D-gluc-4-enuronosyl)-D-galacturonate. Pectate <=> 4-(4-Deoxy-alpha-D-gluc-4-enuronosyl)-D-galacturonate + Pectate (R02361, EC 4.2.2.2). Catalysed by pectate lyase: 107413230, 107413567, 107415231, 107415573, 107415842, 107418263, 107419134, 107419217, 107419631, 107426571, 107428464, 107431897, 107432795, 125418579, 125423618.
* D-Ribulose 5-phosphate <=> D-Xylulose 5-phosphate (R01529, EC 5.1.3.1). Catalysed by ribulose-phosphate 3-epimerase: 107419187, 107427868.
* D-Ribulose <=> D-Ribulose 5-phosphate. ATP + D-Ribulose <=> ADP + D-Ribulose 5-phosphate (R01526, EC 2.7.1.47). Catalysed by D-ribulokinase: 107411780; D-ribulokinase: 107426625.

Compounds on the reference map, across all species
Pyruvate; 2-Oxoglutarate; UDP-glucose; D-Glucose 1-phosphate; Glycerone phosphate; Glycerol; UDP-glucuronate; D-Xylose; D-Glucuronate; D-Ribulose 5-phosphate; 2-Dehydro-3-deoxy-D-gluconate; D-Arabinose; D-Xylulose 5-phosphate; L-Arabinose; Glycolaldehyde; D-Ribulose; D-Xylulose; L-Xylulose; D-Galacturonate; Xylitol; 2,5-Dioxopentanoate; Pectate; Ribitol; D-Lyxose; D-Xylonate; L-Ribulose; D-Mannonate; L-Arabitol; D-Tagaturonate; 3-Dehydro-L-gulonate; Pectin; CDP-ribitol; L-Gulonate; D-Altronate; D-Fructuronate; D-Ribitol 5-phosphate; L-Ribulose 5-phosphate; L-Lyxose; D-Arabitol; D-Xylonolactone; Digalacturonate; L-Glyceraldehyde; D-Xylono-1,4-lactone; beta-D-Glucuronoside; L-Xylulose 5-phosphate; 2-Dehydro-3-deoxy-D-xylonate; 5-Dehydro-4-deoxy-D-glucuronate; (4S)-4,6-Dihydroxy-2,5-dioxohexanoate; (4R,5S)-4,5,6-Trihydroxy-2,3-dioxohexanoate; D-Glucuronate 1-phosphate; L-Xylonate; L-Lyxonate; 4-(4-Deoxy-alpha-D-gluc-4-enuronosyl)-D-galacturonate; L-Xylulose 1-phosphate; 3-Dehydro-L-gulonate 6-phosphate; L-Galactonate; 2-Dehydro-3-deoxy-L-galactonate; D-Ribulose 1-phosphate; 4-Deoxy-L-threo-hex-4-enopyranuronate

Modules complete in this genome
* Pectin degradation (M00081)
* UDP-GlcA biosynthesis, myo-inositol => GlcA => UDP-GlcA (M00994)

Related pathways
* Glycolysis / Gluconeogenesis; Citrate cycle (TCA cycle); Pentose phosphate pathway; Galactose metabolism; Ascorbate and aldarate metabolism; Amino sugar and nucleotide sugar metabolism; Glycerolipid metabolism; Inositol phosphate metabolism; Riboflavin metabolism
